7,8-dihydroneopterin triphosphate biosynthesis in Pseudomonas agarici

Class: Cofactor biosynthesis. Proteins placed by automatic annotation (unreviewed entries).

Sub-pathway: 7,8-dihydroneopterin triphosphate from GTP
Step 1 of 1: GTP cyclohydrolase I (EC 3.5.4.16). Genes: folE (AWM79_03340, A0A0X1SX13), folE (AWM79_08115, A0A0X1SZN2)
  GTP + H2O = 7,8-dihydroneopterin 3'-triphosphate + formate + H(+) [RHEA:17473]
